Organism: Methylobacterium gnaphalii. Proteins placed by automatic annotation (unreviewed entries).

Sub-pathway: 2-hydroxy-3-oxosuccinate from L-tartrate
Step 1 of 1: tartrate dehydrogenase (EC 1.1.1.93); tartrate decarboxylase (EC 4.1.1.73); D-malate dehydrogenase (decarboxylating) (EC 1.1.1.83). Genes: MGN01_08560 (A0A512JGD3)
  (2R,3S)-tartrate + NAD(+) = 2-hydroxy-3-oxosuccinate + NADH + H(+) [RHEA:16457]
  tartrate + NAD(+) = 2-hydroxy-3-oxosuccinate + NADH + H(+) [RHEA:18853]
  (2R,3R)-tartrate + H(+) = (R)-glycerate + CO2 [RHEA:13317]
  (2R,3R)-tartrate + NAD(+) = 2-hydroxy-3-oxosuccinate + NADH + H(+) [RHEA:15209]
  (R)-malate + NAD(+) = pyruvate + CO2 + NADH [RHEA:18365]

Pathway: tartrate degradation (carbohydrate acid metabolism) in Methylobacterium gnaphalii.
